Fatty acid biosynthesis in Aspergillus indologenus CBS 114.80

Class: Lipid metabolism. Proteins placed by automatic annotation (unreviewed entries).

Member: very-long-chain (3R)-3-hydroxyacyl-CoA dehydratase (EC 4.2.1.134). Genes: BP00DRAFT_499417 (A0A2V5HNW9), BP00DRAFT_422879 (A0A2V5IDC0)
  a very-long-chain (3R)-3-hydroxyacyl-CoA = a very-long-chain (2E)-enoyl-CoA + H2O [RHEA:45812]
Member: very-long-chain 3-oxoacyl-CoA reductase (EC 1.1.1.330). Genes: BP00DRAFT_421085 (A0A2V5IKP4)
  a very-long-chain (3R)-3-hydroxyacyl-CoA + NADP(+) = a very-long-chain 3-oxoacyl-CoA + NADPH + H(+) [RHEA:48680]
